Pentose phosphate pathway in Nocardioides caeni

Class: Carbohydrate degradation. Proteins placed by automatic annotation (unreviewed entries).

Sub-pathway: D-glyceraldehyde 3-phosphate and beta-D-fructose 6-phosphate from D-ribose 5-phosphate and D-xylulose 5-phosphate (non-oxidative stage)
Step 2 of 3: transaldolase (EC 2.2.1.2). Genes: tal (E9934_09630, A0A4V4HK67)
  D-sedoheptulose 7-phosphate + D-glyceraldehyde 3-phosphate = D-erythrose 4-phosphate + beta-D-fructose 6-phosphate [RHEA:17053]

Sub-pathway: D-ribulose 5-phosphate from D-glucose 6-phosphate (oxidative stage)
Step 1 of 3: glucose-6-phosphate dehydrogenase (NADP(+)) (EC 1.1.1.49); glucose-6-phosphate dehydrogenase [NAD(P)(+)] (EC 1.1.1.363). Genes: zwf (E9934_13675, A0A4S8N791), zwf (E9934_04680, A0A4S8NME8)
  D-glucose 6-phosphate + NADP(+) = 6-phospho-D-glucono-1,5-lactone + NADPH + H(+) [RHEA:15841]
Step 2 of 3: 6-phosphogluconolactonase (EC 3.1.1.31). Genes: pgl (E9934_09640, A0A4S8NAF9)
  6-phospho-D-glucono-1,5-lactone + H2O = 6-phospho-D-gluconate + H(+) [RHEA:12556]

Not placed at a step:
Other members. Genes: zwf (E9934_12745, A0A4S8N871)
